L-tryptophan degradation via kynurenine pathway in Spartinivicinus marinus

Class: Amino-acid degradation. Proteins placed by automatic annotation (unreviewed entries).

Sub-pathway: L-kynurenine from L-tryptophan
Step 1 of 2: tryptophan 2,3-dioxygenase (EC 1.13.11.11). Genes: kynA (H0A36_12470, A0A853IBB6)
  L-tryptophan + O2 = N-formyl-L-kynurenine [RHEA:24536]
